1,6-anhydro-N-acetylmuramate degradation in Glacieibacterium arshaanense

Class: Amino-sugar metabolism. Proteins placed by automatic annotation (unreviewed entries).

Member: anhydro-N-acetylmuramic acid kinase (EC 2.7.1.170). Genes: anmK (EUV02_08980, A0A4Y9EMQ8)
  1,6-anhydro-N-acetyl-beta-muramate + ATP + H2O = N-acetyl-D-muramate 6-phosphate + ADP + H(+) [RHEA:24952]
